DTDP-L-rhamnose biosynthesis in Lysobacter concretionis Ko07 = DSM 16239

Class: Carbohydrate biosynthesis. Proteins placed by automatic annotation (unreviewed entries).

Member: dTDP-4-dehydrorhamnose 3,5-epimerase (EC 5.1.3.13). Genes: N792_13205 (A0A0A0EPA5)
  dTDP-4-dehydro-6-deoxy-alpha-D-glucose = dTDP-4-dehydro-beta-L-rhamnose [RHEA:16969]
Member: dTDP-4-dehydrorhamnose reductase (EC 1.1.1.133). Genes: N792_13200 (A0A0A0EJ71)
  dTDP-beta-L-rhamnose + NADP(+) = dTDP-4-dehydro-beta-L-rhamnose + NADPH + H(+) [RHEA:21796]
